Fatty acid biosynthesis in Citrobacter telavivensis

Class: Lipid metabolism. Proteins placed by automatic annotation (unreviewed entries).

Member: enoyl-[acyl-carrier-protein] reductase (NADH) (EC 1.3.1.9). Genes: fabI (GBB84_05760, A0A6L5E695)
  a 2,3-saturated acyl-[ACP] + NAD(+) = a (2E)-enoyl-[ACP] + NADH + H(+) [RHEA:10240]
Member: beta-ketoacyl-[acyl-carrier-protein] synthase III (EC 2.3.1.180). Genes: fabH (GBB84_07425, A0A6L5E878)
  malonyl-[ACP] + acetyl-CoA + H(+) = 3-oxobutanoyl-[ACP] + CO2 + CoA [RHEA:12080]
Member: 3-hydroxyacyl-[acyl-carrier-protein] dehydratase (EC 4.2.1.59); trans-2-decenoyl-[acyl-carrier-protein] isomerase (EC 5.3.3.14). Genes: fabA (GBB84_00160, A0A6L5E1J8)
  a (3R)-hydroxyacyl-[ACP] = a (2E)-enoyl-[ACP] + H2O [RHEA:13097]
  (3R)-hydroxydecanoyl-[ACP] = (2E)-decenoyl-[ACP] + H2O [RHEA:41860]
  (2E)-decenoyl-[ACP] = (3Z)-decenoyl-[ACP] [RHEA:23568]
Member: 3-oxoacyl-[acyl-carrier-protein] reductase (EC 1.1.1.100). Genes: fabG (GBB84_07435, A0A6L5E5I0)
  a (3R)-hydroxyacyl-[ACP] + NADP(+) = a 3-oxoacyl-[ACP] + NADPH + H(+) [RHEA:17397]
Member: beta-ketoacyl-[acyl-carrier-protein] synthase I (EC 2.3.1.41). Genes: fabB (GBB84_13530, A0A6L5E9C2)
  a fatty acyl-[ACP] + malonyl-[ACP] + H(+) = a 3-oxoacyl-[ACP] + holo-[ACP] + CO2 [RHEA:22836]
  (3Z)-decenoyl-[ACP] + malonyl-[ACP] + H(+) = 3-oxo-(5Z)-dodecenoyl-[ACP] + holo-[ACP] + CO2 [RHEA:54940]
Member: beta-ketoacyl-[acyl-carrier-protein] synthase I (EC 2.3.1.41); beta-ketoacyl-[acyl-carrier-protein] synthase II (EC 2.3.1.179). Genes: fabF (GBB84_07445, A0A6L5E5R0)
  a fatty acyl-[ACP] + malonyl-[ACP] + H(+) = a 3-oxoacyl-[ACP] + holo-[ACP] + CO2 [RHEA:22836]
  (9Z)-hexadecenoyl-[ACP] + malonyl-[ACP] + H(+) = 3-oxo-(11Z)-octadecenoyl-[ACP] + holo-[ACP] + CO2 [RHEA:55040]
Member: [acyl-carrier-protein] S-malonyltransferase (EC 2.3.1.39). Genes: fabD (GBB84_07430, A0A6L5E6P8)
  holo-[ACP] + malonyl-CoA = malonyl-[ACP] + CoA [RHEA:41792]
Other members. Genes: acpP (GBB84_07440, A0A6L5E7N2), GBB84_15180 (A0A6L5E9R7), GBB84_15165 (A0A6L5E9Z8), acpP (GBB84_15225, A0A6L5EA96), accB (GBB84_19825, A0A6L5ECF1), GBB84_17295 (A0A6L5EDT3)
